Fatty acid biosynthesis in Acidiphilium multivorum AIU301

Class: Lipid metabolism. Proteins placed by automatic annotation (unreviewed entries).

Member: enoyl-[acyl-carrier-protein] reductase (NADH) (EC 1.3.1.9). Genes: fabI (ACMV_10830, F0IX20), fabI (ACMV_33730, F0IXF5)
  a 2,3-saturated acyl-[ACP] + NAD(+) = a (2E)-enoyl-[ACP] + NADH + H(+) [RHEA:10240]
Member: beta-ketoacyl-[acyl-carrier-protein] synthase III (EC 2.3.1.180). Genes: fabH (ACMV_02960, F0J257)
  malonyl-[ACP] + acetyl-CoA + H(+) = 3-oxobutanoyl-[ACP] + CO2 + CoA [RHEA:12080]
Member: 3-oxoacyl-[acyl-carrier-protein] reductase (EC 1.1.1.100). Genes: fabG (ACMV_15710, F0IYQ8)
  a (3R)-hydroxyacyl-[ACP] + NADP(+) = a 3-oxoacyl-[ACP] + NADPH + H(+) [RHEA:17397]
Member: beta-ketoacyl-[acyl-carrier-protein] synthase I (EC 2.3.1.41); beta-ketoacyl-[acyl-carrier-protein] synthase II (EC 2.3.1.179). Genes: fabF (ACMV_15730, F0IYR0)
  a fatty acyl-[ACP] + malonyl-[ACP] + H(+) = a 3-oxoacyl-[ACP] + holo-[ACP] + CO2 [RHEA:22836]
  (9Z)-hexadecenoyl-[ACP] + malonyl-[ACP] + H(+) = 3-oxo-(11Z)-octadecenoyl-[ACP] + holo-[ACP] + CO2 [RHEA:55040]
Other members. Genes: acpP (ACMV_15720, F0IYQ9), accB (ACMV_27040, F0J3A5)
